# Protein biosynthesis > organelle machinery > plastidial ribosome > large ribosomal subunit proteome > component psRPL6

Organism: Triticum aestivum
Source: MapMan bin assignment (PLAZA 5.0)

Genes assigned to this bin (4):
LOC123104269 LOC123097432 LOC123085916 LOC123092021

Identifier: 17.7.2.1.6
Parent bin: Protein biosynthesis > organelle machinery > plastidial ribosome > large ribosomal subunit proteome
